MapMan bin: Carbohydrate metabolism > galactose metabolism
Species: Triticum turgidum
Database: MapMan bin assignment (PLAZA 5.0)
Identifier: 3.7
Parent bin: Carbohydrate metabolism
Child terms with annotated genes: Carbohydrate metabolism > galactose metabolism > D-galactokinase (3)

Carbohydrate metabolism > galactose metabolism > D-galactokinase (3):
TRITD4Av1G223100, TRITD5Bv1G237650, TRITD4Av1G223440
